Pathway: beta-Lactam resistance - Celeribacter marinus
KEGG pathway cmar01501
Organism: Celeribacter marinus (Prokaryotes > Bacteria > Alphaproteobacteria > Celeribacter)
Derived from the reference map by orthology, which does not show that the pathway is active here.
Class: Human Diseases > Drug resistance: antimicrobial

Interactions and regulation (reference wiring, genes placed by orthology):
  Key: -> activation, -| inhibition, => induced expression, =| repressed expression, --- binding, -+- dissociation, ..> indirect effect, -/- lost interaction, ... state change.
  IMCC12053_1906 [ompU]/IMCC12053_1913 [ompU] -> beta-Lactam antibiotics
  beta-Lactam antibiotics -| IMCC12053_221 [mrcA]; IMCC12053_2867 [mrdA]; IMCC12053_832 [ftsI]; the complex of IMCC12053_2755 [acrB]/IMCC12053_3072 [acrB] + IMCC12053_2756 [acrA]/IMCC12053_3073 [acrA] + IMCC12053_2570 [tolC]

Genes:
  IMCC12053_1906: porin [K08720]
  IMCC12053_1913: porin [K08720]
  IMCC12053_289: beta N-acetyl-glucosaminidase [K01207; EC 3.2.1.52]
  IMCC12053_2756: hypothetical protein [K03585]
  IMCC12053_3073: putative RND efflux membrane fusion protein [K03585]
  IMCC12053_2755: acriflavin resistance protein [K18138]
  IMCC12053_3072: Acriflavin resistance protein [K18138]
  IMCC12053_2570: type I secretion outer membrane protein, TolC precursor [K12340]
  IMCC12053_221: penicillin-binding protein 1A [K05366; EC 2.4.99.28, 3.4.16.4]
  IMCC12053_2867: penicillin-binding protein 2 (PBP-2) [K05515; EC 3.4.16.4]
  IMCC12053_832: cell division protein FtsI [K03587; EC 3.4.16.4]
